Organism: Nocardioides luti. Proteins placed by automatic annotation (unreviewed entries).

Sub-pathway: iminoaspartate from L-aspartate (oxidase route)
Step 1 of 1: L-aspartate oxidase (EC 1.4.3.16). Genes: H5V45_08860 (A0A7X0RFW8)
  L-aspartate + O2 = iminosuccinate + H2O2 [RHEA:25876]

Sub-pathway: nicotinate D-ribonucleotide from nicotinate
Step 1 of 1: nicotinate phosphoribosyltransferase (EC 6.3.4.21). Genes: H5V45_05685 (A0A7X0REK5)
  5-phospho-alpha-D-ribose 1-diphosphate + nicotinate + ATP + H2O = nicotinate beta-D-ribonucleotide + ADP + phosphate + diphosphate [RHEA:36163]

Sub-pathway: quinolinate from L-kynurenine
Step 2 of 3: kynureninase (EC 3.7.1.3). Genes: H5V45_04940 (A0A7X0RE78)
  3-hydroxy-L-kynurenine + H2O = 3-hydroxyanthranilate + L-alanine + H(+) [RHEA:25143]
  L-kynurenine + H2O = anthranilate + L-alanine + H(+) [RHEA:16813]

Sub-pathway: quinolinate from iminoaspartate
Step 1 of 1: quinolinate synthase (EC 2.5.1.72). Genes: nadA (H5V45_03855, A0A7X0RDV1)
  iminosuccinate + dihydroxyacetone phosphate = quinolinate + phosphate + 2 H2O + H(+) [RHEA:25888]

Sub-pathway: nicotinate D-ribonucleotide from quinolinate
Step 1 of 1: nicotinate-nucleotide diphosphorylase (carboxylating) (EC 2.4.2.19). Genes: nadC (H5V45_08855, A0A7X0RFN5)
  nicotinate beta-D-ribonucleotide + CO2 + diphosphate = quinolinate + 5-phospho-alpha-D-ribose 1-diphosphate + 2 H(+) [RHEA:12733]

Sub-pathway: deamido-NAD(+) from nicotinate D-ribonucleotide
Step 1 of 1: nicotinate-nucleotide adenylyltransferase (EC 2.7.7.18). Genes: nadD (H5V45_18290, A0A7X0RJ42)
  nicotinate beta-D-ribonucleotide + ATP + H(+) = deamido-NAD(+) + diphosphate [RHEA:22860]

Sub-pathway: NAD(+) from deamido-NAD(+) (L-Gln route)
Step 1 of 1: NAD(+) synthase (glutamine-hydrolyzing) (EC 6.3.5.1). Genes: nadE (H5V45_21195, A0A7X0VDZ0)
  deamido-NAD(+) + L-glutamine + ATP + H2O = L-glutamate + AMP + diphosphate + NAD(+) + H(+) [RHEA:24384]

Pathway: NAD(+) biosynthesis (cofactor biosynthesis) in Nocardioides luti.
